Organism: Caldanaerobacter subterraneus sub tengcongensis MB4, genome GCF_000007085.1 (Clostridia); 1 of 6 orthologous groups of one pathway present.

- RnfB, Na+-translocating ferredoxin:NAD+ oxidoreductase RNF, RnfB subunit (COG2878; EC 7.2.1.2): TTE_RS03350 (WP_041587286.1, 575 aa), TTE_RS04255 (WP_009609830.1, 431 aa)
Not found in this genome: RnfA (COG4657), RnfC (COG4656), RnfD (COG4658), RnfE (COG4660), RnfG (COG4659)

Pathway or system: Na+-translocating Fd:NADH oxidoreductase.
